A KEGG organism pathway
Organism: Primulina eburnea (Eukaryotes > Plants > Eudicots > African violet family)
Genes are placed on KEGG's reference pathway by orthology. The organism may not use every step.

[Reactions]
  L-Serine <=> D-Serine (R00589, EC 5.1.1.18). Catalysed by serine racemase: 140825175.
  D-Cysteine => Pyruvate. D-Cysteine + H2O <=> Hydrogen sulfide + Ammonia + Pyruvate (R01874, EC 4.4.1.15). Catalysed by D-cysteine desulfhydrase: 140823023, 140829537.
  LL-2,6-Diaminoheptanedioate <=> meso-2,6-Diaminoheptanedioate (R02735, EC 5.1.1.7). Catalysed by diaminopimelate epimerase: 140820461, 140839862, 140842530.
  meso-2,6-Diaminoheptanedioate => L-Lysine. meso-2,6-Diaminoheptanedioate <=> L-Lysine + CO2 (R00451, EC 4.1.1.20). Catalysed by diaminopimelate decarboxylase: 140808941, 140827775.

This pathway is D-Amino acid metabolism - Primulina eburnea.
KEGG pathway pebu00470
Class: Metabolism > Metabolism of other amino acids
